Pathway: SNARE interactions in vesicular transport - Fusarium pseudograminearum
KEGG pathway fpu04130
Organism: Fusarium pseudograminearum (Eukaryotes > Fungi > Ascomycetes > Sordariomycetes)
Projected from a reference pathway through KEGG orthologs, so not all of it need apply to this organism.
Class: Genetic Information Processing > Folding, sorting and degradation

Interactions and regulation (reference wiring, genes placed by orthology):
* FPSE_10189 [VAMP4] activates SYN1/SYN2.
* FPSE_10189 [VAMP4] activates the complex of FPSE_05389 [STX16] + FPSE_02784 [TLG1] + FPSE_09856 [VTI1].
* FPSE_05838 [YKT6] activates the complex of FPSE_09856 [VTI1] + FPSE_01300 [STX8]/FPSE_01620 [VAM7].
* FPSE_08517 [BET1]/FPSE_10750 [BET1] activates the complex of FPSE_07266 [SEC22] + FPSE_08889 [STX5].
* FPSE_07266 [SEC22] activates FPSE_01361 [SEC20].

Genes:
* SYN1 (FPSE_01442): SYN1 [K08486]
* SYN2 (FPSE_03105): SYN2 [K08486]
* FPSE_05389: hypothetical protein [K08489]
* FPSE_08889: hypothetical protein [K08490]
* FPSE_09856: hypothetical protein [K08493]
* FPSE_08588: hypothetical protein [K08495]
* FPSE_01361: hypothetical protein [K08497]
* FPSE_02784: hypothetical protein [K08499]
* FPSE_01300: hypothetical protein [K08501]
* FPSE_01620: hypothetical protein [K08502]
* FPSE_08517: hypothetical protein [K08504]
* FPSE_10750: hypothetical protein [K08504]
* FPSE_10189: hypothetical protein [K08513]
* FPSE_07076: hypothetical protein [K08515]
* FPSE_05838: hypothetical protein [K08516]
* FPSE_07266: hypothetical protein [K08517]
